AGORA2 Kocuria rhizophila P7 4: Nucleotide sugar metabolism
Organism: Kocuria rhizophila P7 4
4 reactions and 7 genes.
Reactions are grouped by the subsystem they have in other AGORA2 strains.

1. ADP:glucose-1-phosphate adenylyltransferase (G1PAT)
   ADP + D-Glucose 1-phosphate + H+ <=> ADP alpha-D-glucoside(2-) + phosphate  (cytoplasm)
   Genes: WP_019311226.1

2. Glucose-1-Phosphate Thymidylyltransferase (G1PTT), EC 2.7.7.24
   dTTP + D-Glucose 1-phosphate + H+ => dTDP-glucose(2-) + Diphosphate  (cytoplasm)
   Genes: rfbA or GGK_RS0108865

3. DTDPglucose 4, 6-Dehydratase (TDPGDH), EC 4.2.1.46
   dTDP-glucose(2-) => dTDP-4-dehydro-6-deoxy-alpha-D-glucose(2-) + H2O  (cytoplasm)
   Genes: rfbB or GGK_RS0106330

4. ATP:D-ribose-5-phosphate 1-phosphotransferase (R5PPT)
   ATP + alpha-D-Ribose 5-phosphate <=> ADP + H+ + D-Ribose 1,5-bisphosphate  (cytoplasm)
   Genes: WP_019309818.1 or GGK_RS0104760

Genes: WP_019311226.1, rfbA, GGK_RS0108865, WP_019309818.1, GGK_RS0104760, rfbB, GGK_RS0106330